L-threonine biosynthesis in Alginatibacterium sediminis

Class: Amino-acid biosynthesis. Proteins placed by automatic annotation (unreviewed entries).

Sub-pathway: L-threonine from L-aspartate
Step 1 of 5: aspartate kinase (EC 2.7.2.4). Genes: DBZ36_13920 (A0A420EA29)
  L-aspartate + ATP = 4-phospho-L-aspartate + ADP [RHEA:23776]
Step 1 of 5: aspartate kinase (EC 2.7.2.4); homoserine dehydrogenase (EC 1.1.1.3). Genes: DBZ36_18785 (A0A420E6I8), DBZ36_08885 (A0A420ECY3)
  L-aspartate + ATP = 4-phospho-L-aspartate + ADP [RHEA:23776]
  L-homoserine + NAD(+) = L-aspartate 4-semialdehyde + NADH + H(+) [RHEA:15757]
  L-homoserine + NADP(+) = L-aspartate 4-semialdehyde + NADPH + H(+) [RHEA:15761]
Step 2 of 5: aspartate-semialdehyde dehydrogenase (EC 1.2.1.11). Genes: asd (DBZ36_19870, A0A420E6E2)
  L-aspartate 4-semialdehyde + phosphate + NADP(+) = 4-phospho-L-aspartate + NADPH + H(+) [RHEA:24284]
Step 4 of 5: homoserine kinase (EC 2.7.1.39). Genes: thrB (DBZ36_08890, A0A420ECX2)
  L-homoserine + ATP = O-phospho-L-homoserine + ADP + H(+) [RHEA:13985]
Step 5 of 5: threonine synthase (EC 4.2.3.1). Genes: DBZ36_08895 (A0A420ECW5)
  O-phospho-L-homoserine + H2O = L-threonine + phosphate [RHEA:10840]
